Organism: Nitrincola nitratireducens. Proteins placed by automatic annotation (unreviewed entries).

Member: ribonucleoside-diphosphate reductase (EC 1.17.4.1). Genes: nrdA (D791_01867, W9V2B0)
  a 2'-deoxyribonucleoside 5'-diphosphate + [thioredoxin]-disulfide + H2O = a ribonucleoside 5'-diphosphate + [thioredoxin]-dithiol [RHEA:23252]
Other members. Genes: nrdB (D791_01868, W9V4M8)

Pathway: DNA replication (genetic information processing) in Nitrincola nitratireducens.
